UDP-alpha-D-glucuronate biosynthesis in Dichomitus squalens

Class: Nucleotide-sugar biosynthesis. Proteins placed by automatic annotation (unreviewed entries).

Sub-pathway: UDP-alpha-D-glucuronate from UDP-alpha-D-glucose
Step 1 of 1: UDP-glucose 6-dehydrogenase (EC 1.1.1.22). Genes: BD310DRAFT_876519 (A0A4V2K8F5)
  UDP-alpha-D-glucose + 2 NAD(+) + H2O = UDP-alpha-D-glucuronate + 2 NADH + 3 H(+) [RHEA:23596]
